DTDP-L-rhamnose biosynthesis in Klenkia taihuensis

Class: Carbohydrate biosynthesis. Proteins placed by automatic annotation (unreviewed entries).

Other members. Genes: SAMN05661030_1239 (A0A1I1JYR5)
